Osmoregulated periplasmic glucan (OPG) biosynthesis in Hyphomonas neptunium ATCC 15444

Class: Glycan metabolism. Proteins placed by automatic annotation (unreviewed entries).

Other members. Genes: mdoG (HNE_2377, Q0BZM1)
